Organism: Diaminobutyricimonas aerilata. Proteins placed by automatic annotation (unreviewed entries).

Sub-pathway: IMP from 5-formamido-1-(5-phospho-D-ribosyl)imidazole-4-carboxamide
Step 1 of 1: IMP cyclohydrolase (EC 3.5.4.10); phosphoribosylaminoimidazolecarboxamide formyltransferase (EC 2.1.2.3). Genes: purH (CLV46_2706, A0A2M9CML2)
  IMP + H2O = 5-formamido-1-(5-phospho-D-ribosyl)imidazole-4-carboxamide [RHEA:18445]
  (6R)-10-formyltetrahydrofolate + 5-amino-1-(5-phospho-beta-D-ribosyl)imidazole-4-carboxamide = 5-formamido-1-(5-phospho-D-ribosyl)imidazole-4-carboxamide + (6S)-5,6,7,8-tetrahydrofolate [RHEA:22192]

Sub-pathway: N(1)-(5-phospho-D-ribosyl)glycinamide from 5-phospho-alpha-D-ribose 1-diphosphate
Step 1 of 2: amidophosphoribosyltransferase (EC 2.4.2.14). Genes: purF (CLV46_3075, A0A2M9CNK4)
  5-phospho-beta-D-ribosylamine + L-glutamate + diphosphate = 5-phospho-alpha-D-ribose 1-diphosphate + L-glutamine + H2O [RHEA:14905]
Step 2 of 2: phosphoribosylamine--glycine ligase (EC 6.3.4.13). Genes: purD (CLV46_3082, A0A2M9CNL2)
  5-phospho-beta-D-ribosylamine + glycine + ATP = N(1)-(5-phospho-beta-D-ribosyl)glycinamide + ADP + phosphate + H(+) [RHEA:17453]

Sub-pathway: N(2)-formyl-N(1)-(5-phospho-D-ribosyl)glycinamide from N(1)-(5-phospho-D-ribosyl)glycinamide (10-formyl THF route)
Step 1 of 1: phosphoribosylglycinamide formyltransferase 1 (EC 2.1.2.2). Genes: purN (CLV46_2707, A0A2M9CMK7)
  N(1)-(5-phospho-beta-D-ribosyl)glycinamide + (6R)-10-formyltetrahydrofolate = N(2)-formyl-N(1)-(5-phospho-beta-D-ribosyl)glycinamide + (6S)-5,6,7,8-tetrahydrofolate + H(+) [RHEA:15053]

Sub-pathway: 5-amino-1-(5-phospho-D-ribosyl)imidazole from N(2)-formyl-N(1)-(5-phospho-D-ribosyl)glycinamide
Step 1 of 2: phosphoribosylformylglycinamidine synthase (EC 6.3.5.3). Genes: purS (CLV46_3092, A0A2M9CNM3), purL (CLV46_3099, A0A2M9CNN9)
  N(2)-formyl-N(1)-(5-phospho-beta-D-ribosyl)glycinamide + L-glutamine + ATP + H2O = 2-formamido-N(1)-(5-O-phospho-beta-D-ribosyl)acetamidine + L-glutamate + ADP + phosphate + H(+) [RHEA:17129]
Step 1 of 2: phosphoribosylformylglycinamidine synthase (EC 6.3.5.3); glutaminase (EC 3.5.1.2). Genes: purQ (CLV46_3093, A0A2M9CNM1)
  N(2)-formyl-N(1)-(5-phospho-beta-D-ribosyl)glycinamide + L-glutamine + ATP + H2O = 2-formamido-N(1)-(5-O-phospho-beta-D-ribosyl)acetamidine + L-glutamate + ADP + phosphate + H(+) [RHEA:17129]
  L-glutamine + H2O = L-glutamate + NH4(+) [RHEA:15889]
Step 2 of 2: phosphoribosylformylglycinamidine cyclo-ligase (EC 6.3.3.1). Genes: purM (CLV46_3072, A0A2M9CNK6)
  2-formamido-N(1)-(5-O-phospho-beta-D-ribosyl)acetamidine + ATP = 5-amino-1-(5-phospho-beta-D-ribosyl)imidazole + ADP + phosphate + H(+) [RHEA:23032]

Sub-pathway: 5-amino-1-(5-phospho-D-ribosyl)imidazole-4-carboxylate from 5-amino-1-(5-phospho-D-ribosyl)imidazole (N5-CAIR route)
Step 1 of 2: 5-(carboxyamino)imidazole ribonucleotide synthase (EC 6.3.4.18). Genes: purK (CLV46_0750, A0A2M9CH43)
  5-amino-1-(5-phospho-beta-D-ribosyl)imidazole + hydrogencarbonate + ATP = 5-carboxyamino-1-(5-phospho-D-ribosyl)imidazole + ADP + phosphate + 2 H(+) [RHEA:19317]
Step 2 of 2: 5-(carboxyamino)imidazole ribonucleotide mutase (EC 5.4.99.18). Genes: purE (CLV46_0751, A0A2M9CH51)
  5-carboxyamino-1-(5-phospho-D-ribosyl)imidazole + H(+) = 5-amino-1-(5-phospho-D-ribosyl)imidazole-4-carboxylate [RHEA:13193]

Sub-pathway: 5-amino-1-(5-phospho-D-ribosyl)imidazole-4-carboxamide from 5-amino-1-(5-phospho-D-ribosyl)imidazole-4-carboxylate
Step 1 of 2: phosphoribosylaminoimidazolesuccinocarboxamide synthase (EC 6.3.2.6). Genes: purC (CLV46_3083, A0A2M9CNL1)
  5-amino-1-(5-phospho-D-ribosyl)imidazole-4-carboxylate + L-aspartate + ATP = (2S)-2-[5-amino-1-(5-phospho-beta-D-ribosyl)imidazole-4-carboxamido]succinate + ADP + phosphate + 2 H(+) [RHEA:22628]

Sub-pathway: formate from 10-formyl-5,6,7,8-tetrahydrofolate
Step 1 of 1: formyltetrahydrofolate deformylase (EC 3.5.1.10). Genes: purU (CLV46_2687, A0A2M9CMI8)
  (6R)-10-formyltetrahydrofolate + H2O = (6S)-5,6,7,8-tetrahydrofolate + formate + H(+) [RHEA:19833]

Pathway: IMP biosynthesis via de novo pathway (purine metabolism) in Diaminobutyricimonas aerilata.
